MapMan bin: Cytoskeleton organisation > microtubular network > alpha-beta-Tubulin heterodimer > component beta-Tubulin
Species: Oryza sativa ssp. indica
Database: MapMan bin assignment (PLAZA 5.0)
Identifier: 20.1.1.2
Parent bin: Cytoskeleton organisation > microtubular network > alpha-beta-Tubulin heterodimer

Genes assigned to this bin (8):
OsR498G0100678600.01 OsR498G0102167900.01 OsR498G0203041500.01 OsR498G0305083300.01 OsR498G0306725900.01 OsR498G0307152300.01 OsR498G0510837700.01 OsR498G0613156400.01
